Propanoyl-CoA degradation in Aptenodytes forsteri

Class: Metabolic intermediate metabolism. Proteins placed by automatic annotation (unreviewed entries).

Sub-pathway: succinyl-CoA from propanoyl-CoA
Step 1 of 3: propionyl-CoA carboxylase (EC 6.4.1.3). Genes: AS27_01225 (A0A087QK92)
  propanoyl-CoA + hydrogencarbonate + ATP = (S)-methylmalonyl-CoA + ADP + phosphate + H(+) [RHEA:23720]
  butanoyl-CoA + hydrogencarbonate + ATP = (2S)-ethylmalonyl-CoA + ADP + phosphate + H(+) [RHEA:59520]
